Ligases: forming carbon-sulfur bonds (EC 6.2) in the metabolic network rhea_METTH of Methanothermobacter thermautotrophicus (strain ATCC 29096 / DSM 1053 / JCM 10044 / NBRC 100330 / Delta H) (Methanobacterium thermoautotrophicum)

- succinate--CoA ligase (ADP-forming): succinyl-CoA + ADP + phosphate <=> CoA + ATP + succinate [generic compartment 1]. Genes: sucC or sucD. EC 6.2.1.5
- succinate--CoA ligase (GDP-forming): GDP + succinyl-CoA + phosphate <=> GTP + CoA + succinate [generic compartment 1]. Genes: sucC or sucD. EC 6.2.1.4
